AGORA2 Bifidobacterium animalis subsp animalis YL2: Citric acid cycle
Organism: Bifidobacterium animalis subsp animalis YL2
13 reactions and 6 genes.

- Citrate ⇌ cis-Aconitate + Water in the cytosol. aconitase (half-reaction A, Citrate hydro-lyase) (EC 4.2.1.3), encoded by Bifidobacterium_animalis_subsp_animalis_YL2__.RAST.CDS.1205 and Bifidobacterium_animalis_subsp_animalis_YL2__.RAST.CDS.1205.
- cis-Aconitate + Water ⇌ Isocitrate in the cytosol. aconitase (half-reaction B, Isocitrate hydro-lyase) (EC 4.2.1.3), encoded by Bifidobacterium_animalis_subsp_animalis_YL2__.RAST.CDS.1205 and Bifidobacterium_animalis_subsp_animalis_YL2__.RAST.CDS.1205.
- Citrate + Coenzyme A + proton ⇌ Acetyl-CoA + Water + Oxaloacetate in the cytosol. Oxaloacetate synthase, reversible (EC 2.3.3.1, 2.3.3.3, 4.1.3.7), encoded by Bifidobacterium_animalis_subsp_animalis_YL2__.RAST.CDS.62.
- L-malate + Nicotinamide adenine dinucleotide ⇌ proton + Nicotinamide adenine dinucleotide - reduced + Oxaloacetate in the cytosol. Malate Dehydrogenase (EC 1.1.1.299, 1.1.1.37), no gene assigned.
- ATP + Oxaloacetate → ADP + Carbon dioxide + Phosphoenolpyruvate in the cytosol. phosphoenolpyruvate carboxykinase (EC 4.1.1.49), no gene assigned.
- Flavin adenine dinucleotide reduced + Ubiquinone-8 ⇌ Flavin adenine dinucleotide oxidized + Ubiquinol-8 in the cytosol. succinate dehyrdogenase (EC 1.3.99.1), encoded by Bifidobacterium_animalis_subsp_animalis_YL2__.RAST.CDS.1272 and Bifidobacterium_animalis_subsp_animalis_YL2__.RAST.CDS.1271.
- Fumarate + Menaquinol 8 → Menaquinone 8 + Succinate in the cytosol. fumarate reductase (EC 1.3.99.1), encoded by Bifidobacterium_animalis_subsp_animalis_YL2__.RAST.CDS.1272 or (Bifidobacterium_animalis_subsp_animalis_YL2__.RAST.CDS.1272 and Bifidobacterium_animalis_subsp_animalis_YL2__.RAST.CDS.1271).
- Flavin adenine dinucleotide oxidized + Succinate ⇌ Flavin adenine dinucleotide reduced + Fumarate in the cytosol. succinate dehydrogenase (EC 1.3.5.2), encoded by Bifidobacterium_animalis_subsp_animalis_YL2__.RAST.CDS.1272 and Bifidobacterium_animalis_subsp_animalis_YL2__.RAST.CDS.1271 and unknown gene.
- 2-Demethylmenaquinol 8 + Fumarate → 2-Demethylmenaquinone 8 + Succinate in the cytosol. fumarate reductase (EC 1.3.99.1), encoded by Bifidobacterium_animalis_subsp_animalis_YL2__.RAST.CDS.1272 or (Bifidobacterium_animalis_subsp_animalis_YL2__.RAST.CDS.1271 and Bifidobacterium_animalis_subsp_animalis_YL2__.RAST.CDS.1272).
- Ubiquinone-8 + Succinate → Fumarate + Ubiquinol-8 in the cytosol. succinate dehydrogenase (irreversible) (EC 1.3.5.2), encoded by Bifidobacterium_animalis_subsp_animalis_YL2__.RAST.CDS.1272 or (Bifidobacterium_animalis_subsp_animalis_YL2__.RAST.CDS.1271 and Bifidobacterium_animalis_subsp_animalis_YL2__.RAST.CDS.1272).
- Fumarate + Ubiquinol-8 → Ubiquinone-8 + Succinate in the cytosol. fumarate reductase (EC 1.3.99.1), no gene assigned.
- ATP + Coenzyme A + Succinate ⇌ ADP + hydrogenphosphate + Succinyl-CoA in the cytosol. succinyl-CoA synthetase (ADP-forming) (EC 6.2.1.5), encoded by Bifidobacterium_animalis_subsp_animalis_YL2__.RAST.CDS.1509 and Bifidobacterium_animalis_subsp_animalis_YL2__.RAST.CDS.1510.
- Fumarate + Water ⇌ L-malate in the cytosol. Fumarase (EC 4.2.1.2), no gene assigned.

Genes: Bifidobacterium_animalis_subsp_animalis_YL2__.RAST.CDS.1205, Bifidobacterium_animalis_subsp_animalis_YL2__.RAST.CDS.1272, Bifidobacterium_animalis_subsp_animalis_YL2__.RAST.CDS.1271, Bifidobacterium_animalis_subsp_animalis_YL2__.RAST.CDS.62, Bifidobacterium_animalis_subsp_animalis_YL2__.RAST.CDS.1509, Bifidobacterium_animalis_subsp_animalis_YL2__.RAST.CDS.1510